Organism: Brassica rapa
Source: PlantRegMap
Method: promoter motif matches that lie in conserved elements or pass the FunTFBS conservation filter

Targets with a functional binding site (FunTFBS) (114):
LOC103249159, LOC103827642, LOC103827691, LOC103827982, LOC103828263, LOC103828537, LOC103828594, LOC103829050, LOC103829505, LOC103830193, LOC103831866, LOC103832073, LOC103835378, LOC103836096, LOC103836097, LOC103836440, LOC103837613, LOC103838232, LOC103838894, LOC103839015, LOC103839237, LOC103839568, LOC103839903, LOC103841517, LOC103843019,
LOC103843020, LOC103843355, LOC103843405, LOC103843455, LOC103845275, LOC103845276, LOC103845367, LOC103845857, LOC103846455, LOC103846614, LOC103846737, LOC103847191, LOC103847336, LOC103848557, LOC103848941, LOC103850117, LOC103850229, LOC103850427, LOC103850640, LOC103850713, LOC103850776, LOC103852293, LOC103852368, LOC103852425, LOC103852564,
LOC103853098, LOC103853778, LOC103855233, LOC103855649, LOC103855917, LOC103855988, LOC103856215, LOC103856487, LOC103856779, LOC103857572, LOC103857740, LOC103857756, LOC103857757, LOC103857798, LOC103857810, LOC103858039, LOC103858550, LOC103858598, LOC103858699, LOC103859175, LOC103859703, LOC103860465, LOC103860553, LOC103860555, LOC103860854,
LOC103860885, LOC103861663, LOC103861769, LOC103861819, LOC103862753, LOC103862783, LOC103863287, LOC103863384, LOC103863419, LOC103863432, LOC103864160, LOC103865118, LOC103865464, LOC103865628, LOC103866034, LOC103866619, LOC103867140, LOC103867158, LOC103868074, LOC103868498, LOC103868499, LOC103869054, LOC103869461, LOC103869637, LOC103869656,
LOC103869849, LOC103869893, LOC103870724, LOC103872054, LOC103872412, LOC103872710, LOC103872751, LOC103873843, LOC103874499, LOC103874522, LOC103874562, LOC103874728, LOC103874914, TRNAY-GUA

Targets with a motif in a conserved element (494):
LOC103851069, LOC103827842, LOC103866930, LOC103837046, LOC103849298, LOC103841159, LOC103869087, LOC103869872, LOC103850874, LOC103859148, LOC103838149, LOC103855880, LOC103863779, LOC103874973, LOC103854130, LOC103847576, LOC103845104, LOC103839909, LOC103865869, LOC103842932, LOC103828682, LOC103850651, LOC103854076, LOC103851189, TRNAP-UGG,
LOC103865336, LOC103865678, LOC103835872, LOC103832015, LOC103858533, LOC103845780, LOC103848725, LOC103850994, LOC103842537, LOC103863418, LOC103828730, LOC103865740, LOC103856078, LOC103865805, LOC103863965, LOC103866231, TRNAL-AAG, LOC103874297, LOC103835827, LOC103860402, LOC103861043, LOC103874276, LOC103829124, LOC103849760, LOC103832546,
LOC103836976, LOC103860307, LOC103864416, LOC103874685, LOC103860664, LOC103829229, LOC103859101, LOC103859080, LOC103853143, LOC103837634, LOC103869578, LOC103859650, LOC103874475, LOC103856855, LOC103847691, LOC103869615, LOC103870088, LOC103858549, LOC103834410, LOC103846602, LOC103863895, LOC103864292, LOC103847470, LOC103856099, LOC103836797,
LOC103873785, LOC103839776, LOC103855431, LOC103872901, LOC103831902, LOC103859149, LOC103869852, LOC103871871, LOC103872718, LOC103837798, LOC103870257, LOC103841145, LOC103860680, LOC103832579, LOC103874623, LOC103835820, LOC103831683, LOC103849619, LOC103835022, LOC103839445, LOC103860732, LOC103870525, LOC103829768, LOC103856894, LOC103837891,
LOC103867016, LOC103850602, LOC103827630, LOC103829512, LOC103837881, LOC103834253, LOC103859542, LOC103844673, LOC103833079, LOC103854926, LOC103870005, LOC103832182, LOC103866667, LOC103840142, LOC103851742, LOC103862496, LOC103841065, LOC103844447, LOC103830749, LOC103835152, LOC103832016, LOC103842925, LOC103839361, LOC103832160, LOC103857913,
LOC103842957, LOC103841232, LOC103870817, LOC103840487, LOC103830707, LOC103864267, LOC103828109, LOC103852195, LOC103859286, LOC103831900, LOC103852953, LOC103863639, LOC103855477, LOC103829709, LOC103839362, LOC103864291, LOC103859880, LOC103863270, LOC103867087, LOC103836421, LOC103857844, LOC103850484, LOC103863119, LOC103860435, LOC103856740,
LOC103863183, LOC103874526, TRNAR-ACG, LOC103835722, LOC103832097, LOC103852116, LOC103828025, LOC103867243, LOC103868192, LOC103843151, LOC103831447, LOC103872001, LOC103852622, LOC103842082, LOC103856028, LOC103842122, LOC103831245, LOC103828105, LOC103831967, LOC103872856, LOC103856956, LOC103849745, LOC103852120, LOC103829536, LOC103853072,
LOC103831294, LOC103854220, LOC103832166, LOC103846037, LOC103836570, LOC103867431, LOC103856942, LOC103831331, LOC103869896, LOC103871895, LOC103841919, LOC103847360, LOC103855882, LOC103875312, LOC103869460, LOC103832483, LOC103866366, LOC103832410, LOC103849727, LOC103835729, LOC103832101, LOC103861927, LOC103874686, LOC103863570, LOC103863870,
LOC103866047, LOC103857363, LOC103865709, LOC103837684, LOC103837686, LOC103863414, LOC103839071, LOC103875098, LOC103837510, LOC103871572, LOC103830206, LOC103868027, LOC103871224, LOC103873905, LOC103870932, LOC103863746, LOC103873429, LOC103865356, LOC103859099, LOC103866271, LOC103828157, LOC103866462, LOC103837455, LOC103856646, LOC103865677,
LOC103869497, LOC103873815, LOC103836177, LOC103858905, LOC103869908, LOC103865340, LOC103856744, LOC103866409, LOC103850112, LOC103843464, LOC103841161, LOC103846294, LOC103861574, LOC103846425, LOC103832304, LOC103829958, LOC103860382, LOC103841127, LOC103835784, LOC103849681, LOC103869720, LOC103857200, LOC103850771, LOC103842068, LOC103859653,
LOC103856733, LOC103830224, LOC103851900, LOC103850864, LOC103827806, LOC103867933, LOC103861224, LOC103841241, LOC103842923, LOC103862341, LOC103872090, LOC103867318, LOC103871228, LOC103828214, LOC103855594, LOC103846943, LOC103844535, LOC103872324, LOC103862490, LOC103832095, LOC103853205, LOC103863416, LOC103848481, LOC103873762, LOC103870528,
LOC103839781, LOC103870506, LOC103843744, LOC103854539, LOC103869441, LOC103853087, LOC103852369, LOC103848054, LOC103833547, LOC103840967, LOC103869372, LOC103846878, LOC103858884, LOC103848571, LOC103841686, LOC103859586, LOC103858904, LOC103839484, LOC103857718, LOC103856079, LOC103859415, LOC103862278, LOC103847578, LOC103830338, LOC103841428,
LOC103843975, LOC103829720, LOC103864974, LOC103846498, LOC103868025, LOC103844623, LOC103829360, LOC103866153, LOC103857802, LOC103871896, LOC103833019, LOC103852748, LOC103867540, LOC103838951, LOC103830140, LOC103843566, LOC103867904, LOC103843499, LOC103850167, LOC103847102, LOC103828797, LOC103841413, LOC103855892, LOC103837555, LOC103866242,
LOC103870624, LOC103842296, TRNAS-CGA, LOC103857877, LOC103868194, LOC103851718, LOC103840481, LOC103870633, LOC103874406, LOC103838467, LOC103846396, LOC103846813, LOC103837002, LOC103848074, LOC103850178, LOC103875074, LOC103830987, LOC103829997, LOC103830875, LOC103855561, LOC103830172, LOC103851188, LOC103846501, LOC103848830, LOC103868099,
LOC103831330, LOC103873010, LOC103828800, LOC103848172, LOC103836694, LOC103832432, LOC103834958, LOC103844653, LOC103869826, LOC103865512, LOC103871090, LOC103831631, LOC103860923, LOC103838138, LOC103842858, LOC103863491, LOC103842540, LOC103868066, LOC103837752, LOC103858881, LOC103837499, LOC103837213, LOC103831682, LOC103852746, LOC103861341,
LOC103865632, LOC103858948, LOC103863415, LOC103841305, LOC103869727, LOC103849034, LOC103867571, LOC103873522, LOC103868806, LOC103873977, MIR164A, LOC103858556, LOC103850005, LOC103867240, LOC103865897, LOC103835587, LOC103828727, LOC103870845, LOC103846354, LOC103871610, LOC103841916, LOC103832022, LOC103841891, LOC103855253, LOC103866931,
LOC103855997, LOC103858617, LOC103844785, LOC103872122, LOC103837244, LOC103848641, LOC103871506, LOC103836633, LOC103864261, LOC103869922, LOC103841921, LOC103872320, LOC103832680, LOC103837083, LOC103845100, LOC103839325, LOC103840609, LOC103862298, LOC103873813, LOC103872294, LOC103874364, LOC103847465, LOC103866230, LOC103859118, LOC103869579,
LOC103859125, LOC103861573, LOC103851065, LOC103844223, LOC103841436, LOC103857741, LOC103829409, LOC103838839, LOC103861098, LOC103833642, TRNAD-GUC, LOC103875352, LOC103865096, LOC103841706, LOC103831592, LOC103830660, LOC103855813, TRNAL-UAG, LOC103874275, LOC103841262, LOC103838382, TRNAH-GUG, LOC103833437, LOC103858684, LOC103870010,
LOC103847698, LOC103868720, LOC103844796, LOC103858941, LOC103846070, LOC103867434, LOC103858581, LOC103843144, LOC103831799, LOC103870125, LOC103842067, LOC103829758, LOC103831605, LOC103841794, TRNAL-CAA, LOC103871143, LOC103874185, LOC103869167, LOC103852866, LOC103870475, LOC103836133, LOC103834999, LOC103874363, LOC103862979, LOC103832072,
LOC103866451, LOC103847438, LOC103830657, LOC103865319, LOC103864977, LOC103829982, LOC103836043, LOC103846591, LOC103870466, LOC103838060, LOC103851300, LOC103838443, LOC103832805, LOC103851412, LOC103872681, LOC103856270, LOC103858746, LOC103873249, LOC103855282

Regulon: LOC103842268 targets
Product: transcription factor bHLH66
